# Carbohydrate metabolism > starch metabolism > degradation > maltose metabolism > cytosolic glucanotransferase (DPE2)

Organism: Olea europaea
Source: MapMan bin assignment (PLAZA 5.0)

Genes assigned to this bin (3):
- Oeu060769.1
- Oeu064748.1
- Oeu064749.1

Identifier: 3.2.3.5.1
Parent bin: Carbohydrate metabolism > starch metabolism > degradation > maltose metabolism
